L-cysteine degradation IV

Organism: Arabidopsis thaliana Ler
Source: LerCyc enzyme list, placed on PMN pathways by enzyme name (computationally predicted pathway/genome database)

Reaction steps:
1. L-cysteine + an unsulfurated [sulfur carrier] => L-alanine + a sulfurated [sulfur carrier] (EC 2.8.1.7; RXN-12588)
   enzyme: cysteine desulfurase, encoded by GENE-AXX17_AT1G45500, GENE-AXX17_AT5G65600, GENE-AXX17_AT1G08320

Genes (3): GENE-AXX17_AT1G45500, GENE-AXX17_AT5G65600, GENE-AXX17_AT1G08320

Identifier: PWY-8452
Pathway class: L-cysteine Degradation
Evidence in the reference record: experimental
